Cryptosporidium parvum IOWA

Carbohydrate-active enzymes of this genome, by CAZy family (locus or protein name [GenBank protein]).
Taxonomy ID: 5807
Lineage: cellular organisms; Eukaryota; Sar; Alveolata; Apicomplexa; Conoidasida; Coccidia; Eucoccidiorida; Eimeriorina; Cryptosporidiidae; Cryptosporidium
Glycoside Hydrolases (GH) in 7 proteins; GlycosylTransferases (GT) in 29 proteins; Carbohydrate-Binding Modules (CBM) in 7 proteins

GH13
  cpbgf_6003750 [WRK32981.1]
  cpbgf_5002910 [WRK32438.1]
GH13+GH133
  cpbgf_600880 [WRK32684.1]
GH31
  cpbgf_8001420 [WRK33890.1]
  cpbgf_3001580 [WRK31392.1]
GT1
  cpbgf_7004930 [WRK33676.1]
  cpbgf_8004083 [WRK34172.1]
GT2
  cpbgf_5002040 (fragment) [WRK32348.1]
  cpbgf_5002590 [WRK32405.1]
GT4
  cpbgf_5003140 [WRK32553.1]
  cpbgf_4002100 (fragment) [WRK31793.1]
  cpbgf_100230 [WRK30413.1]
  cpbgf_4002985 [WRK31885.1]
GT8
  cpbgf_5003260 [WRK32561.1]
GT20
  cpbgf_8004940 [WRK34260.1]
GT22
  cpbgf_3003590 [WRK31600.1]
GT27
  cpbgf_7004120 [WRK33591.1]
  cpbgf_6001964 [WRK32796.1]
  cpbgf_7001310 [WRK33296.1]
GT27+CBM13
  cpbgf_500690 [WRK32213.1]
  cpbgf_7004160 [WRK33595.1]
GT31
  cpbgf_500540 [WRK32199.1]
  cpbgf_6001450 [WRK32743.1]
GT33
  cpbgf_7001810 [WRK33353.1]
GT35
  cpbgf_6002450 [WRK32846.1]
GT41
  cpbgf_1001300 [WRK30522.1]
GT50
  cpbgf_1003720 [WRK30772.1]
GT57
  cpbgf_4003120 [WRK31899.1]
  cpbgf_1002100 [WRK30602.1]
GT66
  cpbgf_6002020 [WRK32802.1]
GT68
  cpbgf_1002445 [WRK30639.1]
GT76
  cpbgf_6005100 (fragment) [WRK33119.1]
GT92
  cpbgf_500790 [WRK32224.1]
GT98
  cpbgf_4002180 [WRK31802.1]
CBM20
  cpbgf_7001840 [WRK33356.1]
  cpbgf_8005020 [WRK34268.1]
CBM48
  cpbgf_6002050 [WRK32804.1]
CBM48+GH13
  cpbgf_6003280 [WRK32934.1]
CBM57
  cpbgf_600110 [WRK32610.1]